daphnetin modification

Organism: Oryza meridionalis
Source: OmeridionalisCyc enzyme list, placed on PMN pathways by enzyme name (computationally predicted pathway/genome database)

Identifier: PWY-7055
Pathway class: Coumarins Biosynthesis
Linked pathways: daphnetin -> daphnin interconversion
Expected taxonomic range: Spermatophyta
Expected taxonomic range: Spermatophyta
References: PMID 18487633, 12480941, 10403826

Summary (from the reference record of this pathway):
Simple hydroxylated and methoxylated coumarins are widely distributed in plants as well as in microorganisms and animals. Contrary to that the more complex coumarins (e.g. bicoumarins) are often highly specific for certain plant families with only limited knowledge about their metabolic scope or physiological functions. Among the estimated 1000 natural occurring coumarins so far only a minority could be linked to metabolic activities in plants such as growth and development processes, or acting as peroxyl radical scavengers [PMID 12480941] and defense agents. Daphnetin (7,8-dihydroxycoumarin), the aglycone of daphnin, has been first isolated and characterized in Hydrangea macrophylla and later on shown to be present in other plant families as well (e.g. ). Daphnetin has been reported to undergo a variety of metabolic modifications. Besides position specific glycosylation in ring position 3 ([PMID 18487633]), 4 (), 7 () and 8 ( () daphnetin was also the exclusive substrate for a O-methyltransferase forming 7-hydroxy-8-methoxycoumarin (hydrangetin) ([PMID 12480941]). Interestingly, daphnetin had also been reported as a protein kinase inhibitor ([PMID 10403826]). The fact that its methoxylation modulated the kinase inhibition and as a result influenced cold acclimation and photosystem II excitation pressure in rye ([PMID 12480941]) has been discussed as a hormone-like signaling event () which has not been reported for coumarins before.

Reaction steps:
1. daphnetin + D-glucopyranose => daphnetin-8-glucoside + H2O (EC 2.4.1.-; RXN-13454)
   no enzyme is linked to this step in the database
2. UDP-α-D-glucose + daphnetin => UDP + 4-O- β -D-glucosyl-daphnetin + H+ (EC 2.4.1.126; RXN-13450)
   no enzyme is linked to this step in the database
3. S-adenosyl-L-methionine + daphnetin => S-adenosyl-L-homocysteine + 7-hydroxy-8-methoxycoumarin + H+ (EC 2.1.1.-; RXN-13448)
   no enzyme is linked to this step in the database
4. UDP-α-D-glucose + daphnetin => UDP + 3-O-β-D-glucosyl-daphnetin + H+ (EC 2.4.1.91; RXN-13452)
   enzyme: daphnetin 3-O-glucosyltransferase, encoded by OMERI07G12240

Genes (1): OMERI07G12240
